Phenylacetate degradation in Azospirillum lipoferum

Class: Aromatic compound metabolism. Proteins placed by automatic annotation (unreviewed entries).

Member: phenylacetate--CoA ligase (EC 6.2.1.30). Genes: paaF (FZ942_10740, A0A5A9GTB9)
  2-phenylacetate + ATP + CoA = phenylacetyl-CoA + AMP + diphosphate [RHEA:20956]
